C2orf80
Organism: Homo sapiens
Evidence: text mining, prediction, high-throughput screens or automatic expansion of pathway diagrams; not curated as such by hand
Identifier: Q0P641
Protein name: Uncharacterized protein C2orf80

Text-mined or predicted regulation:
- Transcription factors without a cited paper, each regulates transcription of C2orf80: CEBPA, CTCF, FOXA1, HNF4A, MITF, STAT1 [PAZAR, DoRothEA confidence D]